Organism: Homo sapiens

Predicted complexes listed under this subunit:
- [this subunit], NAGK [hu.MAP3]
- [this subunit], TARDBP [hu.MAP]
- HNRNPDL, [this subunit] [hu.MAP]
- [this subunit], HNRNPH2 [hu.MAP3]
- [this subunit], GSS, TARDBP [hu.MAP]
- MAT2A, [this subunit], HNRNPF [hu.MAP]
- [this subunit], HNRNPH2, COPRS [hu.MAP3]
- [this subunit], HNRNPF, HNRNPH2 [hu.MAP3]
- PTBP1, [this subunit], HNRNPF, HNRNPH2 [hu.MAP2]
- [this subunit], HNRNPF, HNRNPH2, TARDBP [hu.MAP3]
- TPP1, [this subunit], RAB5C, NUP58 [Havugimana2012]
- [this subunit], HNRNPF, HNRNPH2, TARDBP, NAGK [hu.MAP3]
- CIMIP4, CPNE3, [this subunit], CMC1, CARM1, EPS8L2 [hu.MAP2]
- ZBTB43, ZIC2, [this subunit], HNRNPH2, TTC23, NAGK [hu.MAP3]

Subunit: HNRNPH1